# Terpenoid backbone biosynthesis - Microbacterium wangruii
KEGG pathway mwn00900
Organism: Microbacterium wangruii (Prokaryotes > Bacteria > Actinomycetota > Microbacterium)
Projected from a reference pathway through KEGG orthologs, so not all of it need apply to this organism.
Only part of this genome's gene assignments is listed here.
Class: Metabolism > Metabolism of terpenoids and polyketides

C5 isoprenoid biosynthesis, non-mevalonate pathway (module M00096, complete in this genome):
1) D-Glyceraldehyde 3-phosphate + Pyruvate <=> 1-Deoxy-D-xylulose 5-phosphate. Pyruvate + D-Glyceraldehyde 3-phosphate <=> 1-Deoxy-D-xylulose 5-phosphate + CO2 (R05636, EC 2.2.1.7). Catalysed by 1-deoxy-D-xylulose-5-phosphate synthase: dxs (QNO26_07465).
2) 1-Deoxy-D-xylulose 5-phosphate => 2-C-Methyl-D-erythritol 4-phosphate. 2-C-Methyl-D-erythritol 4-phosphate + NADP+ <=> 1-Deoxy-D-xylulose 5-phosphate + NADPH + H+ (R05688, EC 1.1.1.267). Catalysed by 1-deoxy-D-xylulose-5-phosphate reductoisomerase: dxr (QNO26_10840).
3) 2-C-Methyl-D-erythritol 4-phosphate => 4-(Cytidine 5'-diphospho)-2-C-methyl-D-erythritol. 2-C-Methyl-D-erythritol 4-phosphate + CTP <=> 4-(Cytidine 5'-diphospho)-2-C-methyl-D-erythritol + Diphosphate (R05633, EC 2.7.7.60). Catalysed by 2-C-methyl-D-erythritol 4-phosphate cytidylyltransferase / 2-C-methyl-D-erythritol 2,4-cyclodiphosphate synthase: ispD (QNO26_04385).
4) 4-(Cytidine 5'-diphospho)-2-C-methyl-D-erythritol => 2-Phospho-4-(cytidine 5'-diphospho)-2-C-methyl-D-erythritol. Reaction R05634.
5) 2-Phospho-4-(cytidine 5'-diphospho)-2-C-methyl-D-erythritol => 2-C-Methyl-D-erythritol 2,4-cyclodiphosphate. 2-Phospho-4-(cytidine 5'-diphospho)-2-C-methyl-D-erythritol <=> 2-C-Methyl-D-erythritol 2,4-cyclodiphosphate + CMP (R05637, EC 4.6.1.12). Catalysed by 2-C-methyl-D-erythritol 4-phosphate cytidylyltransferase / 2-C-methyl-D-erythritol 2,4-cyclodiphosphate synthase: ispD.
6) 2-C-Methyl-D-erythritol 2,4-cyclodiphosphate => 1-Hydroxy-2-methyl-2-butenyl 4-diphosphate. 2-C-Methyl-D-erythritol 2,4-cyclodiphosphate + 2 Reduced ferredoxin <=> 1-Hydroxy-2-methyl-2-butenyl 4-diphosphate + H2O + 2 Oxidized ferredoxin (R08689, EC 1.17.7.1). Catalysed by (E)-4-hydroxy-3-methylbut-2-enyl-diphosphate synthase: ispG (QNO26_10790). Alternatively: 1-Hydroxy-2-methyl-2-butenyl 4-diphosphate + H2O + Oxidized flavodoxin <=> 2-C-Methyl-D-erythritol 2,4-cyclodiphosphate + Reduced flavodoxin (R10859, EC 1.17.7.3). Catalysed by (E)-4-hydroxy-3-methylbut-2-enyl-diphosphate synthase: ispG.
7) 1-Hydroxy-2-methyl-2-butenyl 4-diphosphate => Isopentenyl diphosphate. Reaction R05884.
8) Isopentenyl diphosphate <=> Dimethylallyl diphosphate (R01123, EC 5.3.3.2). Catalysed by isopentenyl-diphosphate Delta-isomerase: idi (QNO26_06445).

C10-C20 isoprenoid biosynthesis, bacteria (module M00364, complete in this genome):
1) Dimethylallyl diphosphate + Isopentenyl diphosphate => Geranyl diphosphate. Dimethylallyl diphosphate + Isopentenyl diphosphate <=> Diphosphate + Geranyl diphosphate (R01658, EC 2.5.1.1). Catalysed by geranylgeranyl diphosphate synthase, type I: QNO26_09800.
2) Geranyl diphosphate + Isopentenyl diphosphate => trans,trans-Farnesyl diphosphate. Geranyl diphosphate + Isopentenyl diphosphate <=> Diphosphate + trans,trans-Farnesyl diphosphate (R02003, EC 2.5.1.10). Catalysed by geranylgeranyl diphosphate synthase, type I: QNO26_09800.
3) trans,trans-Farnesyl diphosphate + Isopentenyl diphosphate => Geranylgeranyl diphosphate. trans,trans-Farnesyl diphosphate + Isopentenyl diphosphate <=> Diphosphate + Geranylgeranyl diphosphate (R02061, EC 2.5.1.29). Catalysed by geranylgeranyl diphosphate synthase, type I: QNO26_09800.

Modules complete in this genome:
* C10-C20 isoprenoid biosynthesis, bacteria (M00364)
* C10-C20 isoprenoid biosynthesis, archaea (M00365)
* C5 isoprenoid biosynthesis, non-mevalonate pathway (M00096)
